Organism: Silicimonas algicola. Proteins placed by automatic annotation (unreviewed entries).

Sub-pathway: (R)-lactate from methylglyoxal
Step 2 of 2: hydroxyacylglutathione hydrolase (EC 3.1.2.6). Genes: gloB (C8D95_112128, A0A316FZY7)
  an S-(2-hydroxyacyl)glutathione + H2O = a 2-hydroxy carboxylate + glutathione + H(+) [RHEA:21864]

Pathway: methylglyoxal degradation (secondary metabolite metabolism) in Silicimonas algicola.
